Organism: Setaria viridis
Source: MapMan bin assignment (PLAZA 5.0)

Core components (14):
- LOC117835943 (E3 ubiquitin protein ligase DRIP2)
- LOC117837940 (probable chromo domain-containing protein LHP1)
- LOC117838248 (putative E3 ubiquitin-protein ligase RING1a)
- LOC117839044 (E3 ubiquitin protein ligase DRIP2)
- LOC117839827 (E3 ubiquitin protein ligase DRIP2)
- LOC117842723 (uncharacterized LOC117842723)
- LOC117846082 (uncharacterized LOC117846082)
- LOC117846850 (putative E3 ubiquitin-protein ligase RING1a)
- LOC117848240 (E3 ubiquitin protein ligase DRIP2)
- LOC117854481 (putative E3 ubiquitin-protein ligase RING1b)
- LOC117856205 (putative E3 ubiquitin-protein ligase RING1a)
- LOC117864984 (protein ENHANCER OF LHP1 1)
- Sevir.2G150800
- Sevir.3G285900

Associated factors (18):
LOC117836365, LOC117842665, LOC117843562, LOC117844894, LOC117845718, LOC117846186, LOC117846613, LOC117847657, LOC117847702, LOC117849156, LOC117850164, LOC117857033, LOC117857881, LOC117859047, LOC117860507, LOC117863517, LOC117865788, LOC117866684

MapMan bin: Chromatin organisation > post-translational histone modification > PRC1 bifunctional histone ubiquitination and methylation reader complex
Identifier: 12.3.6
Parent bin: Chromatin organisation > post-translational histone modification
Child terms with annotated genes: Chromatin organisation > post-translational histone modification > PRC1 bifunctional histone ubiquitination and methylation reader complex > core components (14); Chromatin organisation > post-translational histone modification > PRC1 bifunctional histone ubiquitination and methylation reader complex > associated factors (18)
